Organism: Arabidopsis thaliana
Source: MapMan bin assignment (MapMan store resource 532)

Alpha (3):
- AMY1 (alpha-amylase-like protein)
- AMY2 (alpha-amylase-like 2)
- AMY3 (alpha-amylase-like 3)

Beta (7):
- BAM1
- BAM2
- BAM4 (beta-amylase 4)
- BAM5 (beta-amylase 5)
- BAM6 (beta-amylase 6)
- BMY3 (beta-amylase 3)
- CT-BMY (chloroplast beta-amylase)

MapMan bin: Carbohydrate metabolism > starch metabolism > degradation > hydrolysis and phosphorolysis > amylase activities
Identifier: 3.2.3.3.1
Parent bin: Carbohydrate metabolism > starch metabolism > degradation > hydrolysis and phosphorolysis
Child terms with annotated genes: Carbohydrate metabolism > starch metabolism > degradation > hydrolysis and phosphorolysis > amylase activities > alpha amylase (3); Carbohydrate metabolism > starch metabolism > degradation > hydrolysis and phosphorolysis > amylase activities > beta amylase (7)
